Integrin signaling - Ixodes scapularis (black-legged tick)
KEGG pathway isc04518
Organism: Ixodes scapularis (black-legged tick) (Eukaryotes > Animals > other Arthropods > Chelicerates)
The steps and any description are KEGG's general ones. This genome's genes are matched to them by orthology.

[Interactions and regulation (reference wiring, genes placed by orthology)]
  Tsp activates mys.
  Tsp activates mys.
  Tsp activates mys.
  Tsp activates mys.
  mys activates jbug/cher, rhea, Vinc, Pax, Actn, 8036094 [FERMT2], the complex of parvin + stck + Ilk and 8031956 [SRC].
  Pax activates 115332227 [ACTB_G1]/8027393 [ACTB_G1].
  Vinc activates 115332227 [ACTB_G1]/8027393 [ACTB_G1].
  rhea activates 115332227 [ACTB_G1]/8027393 [ACTB_G1].
  jbug/cher activates 115332227 [ACTB_G1]/8027393 [ACTB_G1].
  The complex of parvin + stck + Ilk activates 115332227 [ACTB_G1]/8027393 [ACTB_G1].
  Actn activates 115332227 [ACTB_G1]/8027393 [ACTB_G1].
  8031956 [SRC] activates 8042151 [PIK3CA_B_D].
  8042151 [PIK3CA_B_D] indirectly activates Akt.
  Akt activates Tor by phosphorylation.
  Ilk inhibits 115331735 [GSK3B]/8033523 [GSK3B] by phosphorylation.
  Ilk activates Akt by phosphorylation.
  115331735 [GSK3B]/8033523 [GSK3B] inhibits arm by phosphorylation.
  Rac1/Mtl indirectly activates 115332227 [ACTB_G1]/8027393 [ACTB_G1].
  120837088 [CDC42] indirectly activates 115332227 [ACTB_G1]/8027393 [ACTB_G1].

[Genes]
  mys (8028157): integrin beta-PS [K05719]
  Tsp (8053275): cartilage oligomeric matrix protein [K04659]
  jbug (8031199): filamin-A [K04437]
  cher (8038634): filamin-A [K04437]
  rhea (8043368): talin-2 isoform X1 [K06271]
  Pax (8034000): leupaxin isoform X1 [K05760]
  Vinc (8036371): vinculin [K05700]
  Actn (8042174): alpha-actinin isoform X1 [K05699]
  8036094: unc-112-related protein [K17083]
  parvin (8027171): beta-parvin [K06275]
  Ilk (115326565): integrin-linked protein kinase [K06272; EC 2.7.11.1]
  stck (8033929): LIM and senescent cell antigen-like-containing domain protein 1 isoform X1 [K23354]
  115332227: actin, clone 403 [K05692]
  8027393: actin-5C [K05692]
  Rac1 (8023163): ras-related protein Rac1 [K04392]
  Mtl (8036270): ras-related C3 botulinum toxin substrate 1 [K04392]
  120837088: cdc42 homolog [K04393]
  115331735: glycogen synthase kinase-3 beta-like [K03083; EC 2.7.11.26]
  8033523: glycogen synthase kinase-3 beta [K03083; EC 2.7.11.26]
  arm (8041076): armadillo segment polarity protein [K02105]
  Akt (8029029): RAC-beta serine/threonine-protein kinase [K04456; EC 2.7.11.1]
  Tor (115318379): serine/threonine-protein kinase mTOR [K07203; EC 2.7.11.1]
  8031956: LOW QUALITY PROTEIN: tyrosine-protein kinase SRK3 [K05704; EC 2.7.10.2]
  8042151: phosphatidylinositol 4,5-bisphosphate 3-kinase catalytic subunit alpha isoform [K00922; EC 2.7.1.153]
  Egfr (8036473): epidermal growth factor receptor isoform X1 [K04361; EC 2.7.10.1]
